Transport, periplasmatic in Bradyrhizobium japonicum USDA 110 (part 1 of 2)
Subsystem of AGORA2 Bradyrhizobium japonicum USDA 110, a genome-scale metabolic model of Bradyrhizobium japonicum USDA 110, version 2.01. It holds 286 reactions.

1. (S)-propane-1,2-diol diffusion extracellular to periplasm
   (S)-propane-1,2-diol [extracellular space] ⇌ (S)-propane-1,2-diol [periplasm]

2. S-Propane-1,2-diol facilitated transport, periplasmatic
   (S)-propane-1,2-diol [periplasm] ⇌ (S)-propane-1,2-diol [cytosol]

3. 2-Hydroxyphenylacetate diffusion extracellular to periplasm
   2-Hydroxyphenylacetate [extracellular space] ⇌ 2-Hydroxyphenylacetate [periplasm]

4. 2-Hydroxyphenylacetate transport in via proton symport reversible, periplasmatic
   2-Hydroxyphenylacetate [periplasm] + H+ [periplasm] ⇌ 2-Hydroxyphenylacetate [cytosol] + H+ [cytosol]

5. 5-Fluorouracil diffusion extracellular to periplasm
   5-Fluorouracil [extracellular space] ⇌ 5-Fluorouracil [periplasm]

6. 5-Fluorouracil transport via Faciliated Diffusion, periplasmatic
   5-Fluorouracil [periplasm] ⇌ 5-Fluorouracil [cytosol]

7. N-acetyl-D-glucosamine diffusion extracellular to periplasm
   N-acetyl-D-glucosamine [extracellular space] ⇌ N-acetyl-D-glucosamine [periplasm]

8. N-Acetyl-D-glucosamine transport via PEP:Pyr PTS, periplasmatic
   N-acetyl-D-glucosamine [periplasm] + Phosphoenolpyruvate [cytosol] → N-acetyl-D-glucosamine 6-phosphate(2-) [cytosol] + Pyruvate [cytosol]

9. acetate diffusion extracellular to periplasm
   Acetate [extracellular space] ⇌ Acetate [periplasm]

10. acetate transporter, periplasmatic
   Acetate [periplasm] ⇌ Acetate [cytosol]

11. 2-Oxoglutarate diffusion extracellular to periplasm
   2-Oxoglutarate [extracellular space] ⇌ 2-Oxoglutarate [periplasm]

12. 2-oxoglutarate reversible transport via symport, periplasmatic
   2-Oxoglutarate [periplasm] + H+ [periplasm] ⇌ 2-Oxoglutarate [cytosol] + H+ [cytosol]

13. L-alanyl-L-aspartate diffusion extracellular to periplasm
   L-alanyl-L-aspartate [extracellular space] ⇌ L-alanyl-L-aspartate [periplasm]

14. L-alanyl-L-aspartate transport via ABC system, periplasmatic
   L-alanyl-L-aspartate [periplasm] + ATP [cytosol] + H2O [cytosol] → ADP [cytosol] + L-alanyl-L-aspartate [cytosol] + H+ [cytosol] + phosphate [cytosol]

15. L-alanyl-L-glutamine diffusion extracellular to periplasm
   L-alanyl-L-glutamine [extracellular space] ⇌ L-alanyl-L-glutamine [periplasm]

16. L-alanyl-L-glutamine transport via ABC system, periplasmatic
   L-alanyl-L-glutamine [periplasm] + ATP [cytosol] + H2O [cytosol] → ADP [cytosol] + L-alanyl-L-glutamine [cytosol] + H+ [cytosol] + phosphate [cytosol]

17. L-alanyl-L-glutamate diffusion extracellular to periplasm
   L-alanyl-L-glutamate [extracellular space] ⇌ L-alanyl-L-glutamate [periplasm]

18. L-alanyl-L-glutamate transport via ABC system, periplasmatic
   L-alanyl-L-glutamate [periplasm] + ATP [cytosol] + H2O [cytosol] → ADP [cytosol] + L-alanyl-L-glutamate [cytosol] + H+ [cytosol] + phosphate [cytosol]

19. L-alanylglycine diffusion extracellular to periplasm
   L-alanylglycine [extracellular space] ⇌ L-alanylglycine [periplasm]

20. L-alanylglycine transport via ABC system, periplasmatic
   L-alanylglycine [periplasm] + ATP [cytosol] + H2O [cytosol] → ADP [cytosol] + L-alanylglycine [cytosol] + H+ [cytosol] + phosphate [cytosol]

21. L-alanyl-L-histidine diffusion extracellular to periplasm
   L-alanyl-L-histidine [extracellular space] ⇌ L-alanyl-L-histidine [periplasm]

22. L-alanyl-L-histidine transport via ABC system, periplasmatic
   L-alanyl-L-histidine [periplasm] + ATP [cytosol] + H2O [cytosol] → ADP [cytosol] + L-alanyl-L-histidine [cytosol] + H+ [cytosol] + phosphate [cytosol]

23. L-alanyl-L-leucine diffusion extracellular to periplasm
   L-alanyl-L-leucine [extracellular space] ⇌ L-alanyl-L-leucine [periplasm]

24. L-alanyl-L-leucine transport via ABC system, periplasmatic
   L-alanyl-L-leucine [periplasm] + ATP [cytosol] + H2O [cytosol] → ADP [cytosol] + L-alanyl-L-leucine [cytosol] + H+ [cytosol] + phosphate [cytosol]

25. L-alanyl-L-threonine diffusion extracellular to periplasm
   L-alanyl-L-threonine [extracellular space] ⇌ L-alanyl-L-threonine [periplasm]

26. L-alanyl-L-threonine transport via ABC system, periplasmatic
   L-alanyl-L-threonine [periplasm] + ATP [cytosol] + H2O [cytosol] → ADP [cytosol] + L-alanyl-L-threonine [cytosol] + H+ [cytosol] + phosphate [cytosol]

27. Allantoin diffusion extracellular to periplasm
   Allantoin [extracellular space] ⇌ Allantoin [periplasm]

28. Allatoin transport in via proton symport, periplasmatic
   Allantoin [periplasm] + H+ [periplasm] ⇌ Allantoin [cytosol] + H+ [cytosol]

29. D-Arabinose diffusion extracellular to periplasm
   D-Arabinose [extracellular space] ⇌ D-Arabinose [periplasm]

30. L-arabinose transport via ABC system, periplasmatic
   D-Arabinose [periplasm] + ATP [cytosol] + H2O [cytosol] → ADP [cytosol] + D-Arabinose [cytosol] + H+ [cytosol] + phosphate [cytosol]

31. L-arabinose diffusion extracellular to periplasm
   L-arabinose [extracellular space] ⇌ L-arabinose [periplasm]

32. L-arabinose transport via ABC system, periplasmatic, EC 3.6.3.17
   L-arabinose [periplasm] + ATP [cytosol] + H2O [cytosol] → ADP [cytosol] + L-arabinose [cytosol] + H+ [cytosol] + phosphate [cytosol]

33. Arbutin diffusion extracellular to periplasm
   Arbutin [extracellular space] ⇌ Arbutin [periplasm]

34. arbutin transport via PEP:Pyr PTS, periplasmatic
   Arbutin [periplasm] + Phosphoenolpyruvate [cytosol] → Arbutin 6-phosphate [cytosol] + Pyruvate [cytosol]

35. L-arginine diffusion extracellular to periplasm
   L-arginine [extracellular space] ⇌ L-arginine [periplasm]

36. Y+Lat2 Utilized Transport, periplasmatic
   L-arginine [periplasm] + Ornithine [cytosol] ⇌ L-arginine [cytosol] + Ornithine [periplasm]

37. Ornithine diffusion extracellular to periplasm
   Ornithine [extracellular space] ⇌ Ornithine [periplasm]

38. arsenite diffusion extracellular to periplasm
   arsenite [extracellular space] ⇌ arsenite [periplasm]

39. arsenite transport via diffusion, periplasmatic
   arsenite [periplasm] ⇌ arsenite [cytosol]

40. arsenate diffusion extracellular to periplasm
   arsenate [extracellular space] ⇌ arsenate [periplasm]

41. Arsenate transport via permease, periplasmatic
   arsenate [periplasm] ⇌ arsenate [cytosol]

42. L-aspartate diffusion extracellular to periplasm
   L-aspartate [extracellular space] ⇌ L-aspartate [periplasm]

43. L-aspartate transport via ABC system, periplasmatic, EC 3.6.3.21
   L-aspartate [periplasm] + ATP [cytosol] + H2O [cytosol] → ADP [cytosol] + L-aspartate [cytosol] + H+ [cytosol] + phosphate [cytosol]

44. Biotin diffusion extracellular to periplasm
   Biotin [extracellular space] ⇌ Biotin [periplasm]

45. Biotin transport via ABC system, periplasmatic
   ATP [cytosol] + Biotin [periplasm] + H2O [cytosol] → ADP [cytosol] + Biotin [cytosol] + H+ [cytosol] + phosphate [cytosol]

46. butanesulfonate diffusion extracellular to periplasm
   butanesulfonate [extracellular space] ⇌ butanesulfonate [periplasm]

47. butanesulfonate transport via ABC system, periplasmatic
   ATP [cytosol] + butanesulfonate [periplasm] + H2O [cytosol] → ADP [cytosol] + butanesulfonate [cytosol] + H+ [cytosol] + phosphate [cytosol]

48. Benzamide transport via proton symport, periplasm
   Benzamide [periplasm] + H+ [periplasm] ⇌ Benzamide [cytosol] + H+ [cytosol]

49. beta-glucuronidase reaction product export Benzoate, periplasmatic
   benzoate [cytosol] → benzoate [periplasm]

50. benzoate diffusion extracellular to periplasm
   benzoate [extracellular space] ⇌ benzoate [periplasm]

51. calcium(2+) diffusion extracellular to periplasm, EC 3.6.3.8
   calcium(2+) [extracellular space] ⇌ calcium(2+) [periplasm]

52. Calcium transport via proton antiport, irreversible, periplasmatic
   calcium(2+) [periplasm] + H+ [cytosol] → calcium(2+) [cytosol] + H+ [periplasm]

53. Cob(I)alamin diffusion extracellular to periplasm
   Cob(I)alamin [extracellular space] ⇌ Cob(I)alamin [periplasm]

54. Cob(1)alamin transport via ABC system, periplasmatic, EC 3.6.3.33
   ATP [cytosol] + Cob(I)alamin [periplasm] + H2O [cytosol] → ADP [cytosol] + Cob(I)alamin [cytosol] + H+ [cytosol] + phosphate [cytosol]

55. cadmium transport out via ABC system, periplasmatic
   ATP [cytosol] + Cadmium [cytosol] + H2O [cytosol] → ADP [cytosol] + Cadmium [periplasm] + H+ [cytosol] + phosphate [cytosol]

56. cadmium transport out via antiport, reversible, periplasmatic
   Cadmium [cytosol] + H+ [periplasm] + potassium [periplasm] ⇌ Cadmium [periplasm] + H+ [cytosol] + potassium [cytosol]

57. Cadmium diffusion extracellular to periplasm
   Cadmium [extracellular space] ⇌ Cadmium [periplasm]

58. potassium transport via uniport reversible (facilitated diffusion), periplasmatic
   potassium [periplasm] ⇌ potassium [cytosol]

59. ZN2t4, periplasmatic
   H+ [periplasm] + potassium [periplasm] + Zinc [cytosol] ⇌ H+ [cytosol] + potassium [cytosol] + Zinc [periplasm]

60. Zinc diffusion extracellular to periplasm
   Zinc [extracellular space] ⇌ Zinc [periplasm]

61. zinc transport via ABC system, periplasmatic, EC 3.6.3.5
   ATP [cytosol] + H2O [cytosol] + Zinc [periplasm] → ADP [cytosol] + H+ [cytosol] + phosphate [cytosol] + Zinc [cytosol]

62. L-cysteinylglycine diffusion extracellular to periplasm
   L-cysteinylglycine [extracellular space] ⇌ L-cysteinylglycine [periplasm]

63. L-cysteinylglycine transport via ABC system, periplasmatic
   ATP [cytosol] + L-cysteinylglycine [periplasm] + H2O [cytosol] → ADP [cytosol] + L-cysteinylglycine [cytosol] + H+ [cytosol] + phosphate [cytosol]

64. Citrate diffusion extracellular to periplasm
   Citrate [extracellular space] ⇌ Citrate [periplasm]

65. citrate transport in via proton symport, periplasmatic
   Citrate [periplasm] + H+ [periplasm] → Citrate [cytosol] + H+ [cytosol]

66. Citrate transport via succinate antiport, periplasmatic
   Citrate [periplasm] + Succinate [cytosol] ⇌ Citrate [cytosol] + Succinate [periplasm]

67. succinate transport via proton symport, periplasmatic
   H+ [periplasm] + Succinate [periplasm] ⇌ H+ [cytosol] + Succinate [cytosol]

68. Succinate diffusion extracellular to periplasm
   Succinate [extracellular space] ⇌ Succinate [periplasm]

69. Chloride diffusion extracellular to periplasm
   Chloride [extracellular space] ⇌ Chloride [periplasm]

70. Major Facilitator(MFS) TCDB:2.A.1.14.6, periplasmatic
   Chloride [periplasm] ⇌ Chloride [cytosol]

71. carbon dioxide diffusion extracellular to periplasm
   CO2 [extracellular space] ⇌ CO2 [periplasm]

72. CO2 Transporter via Diffusion, periplasmatic
   CO2 [periplasm] ⇌ CO2 [cytosol]

73. Co2+ diffusion extracellular to periplasm
   Co2+ [extracellular space] ⇌ Co2+ [periplasm]

74. cobalt transport in/out via permease (no H+), periplasmatic
   Co2+ [cytosol] ⇌ Co2+ [periplasm]

75. cytosine diffusion extracellular to periplasm
   cytosine [extracellular space] ⇌ cytosine [periplasm]

76. cytosine transport in via proton symport, periplasmatic
   cytosine [periplasm] + H+ [periplasm] → cytosine [cytosol] + H+ [cytosol]

77. Cu2+ diffusion extracellular to periplasm
   Cu2+ [extracellular space] ⇌ Cu2+ [periplasm]

78. Copper transport via ABC system, periplasmatic
   ATP [cytosol] + Cu2+ [periplasm] + H2O [cytosol] → ADP [cytosol] + Cu2+ [cytosol] + H+ [cytosol] + phosphate [cytosol]

79. Copper export via ATPase, periplasmatic
   ATP [cytosol] + Cu2+ [cytosol] + H2O [cytosol] → ADP [cytosol] + Cu2+ [periplasm] + H+ [cytosol] + phosphate [cytosol]

80. diacetyl transport out via proton antiport, periplasmatic
   Diacetyl [cytosol] + H+ [periplasm] → Diacetyl [periplasm] + H+ [cytosol]

81. Diacetyl diffusion extracellular to periplasm
   Diacetyl [extracellular space] ⇌ Diacetyl [periplasm]

82. 2,3-dihydroxicinnamic acid diffusion extracellular to periplasm
   2,3-dihydroxicinnamic acid [extracellular space] ⇌ 2,3-dihydroxicinnamic acid [periplasm]

83. 2,3-dihydroxicinnamic acid transport in via proton symport reversible, periplasmatic
   2,3-dihydroxicinnamic acid [periplasm] + H+ [periplasm] ⇌ 2,3-dihydroxicinnamic acid [cytosol] + H+ [cytosol]

84. 3-(2,3-Dihydroxyphenyl)propanoate diffusion extracellular to periplasm
   3-(2,3-Dihydroxyphenyl)propanoate [extracellular space] ⇌ 3-(2,3-Dihydroxyphenyl)propanoate [periplasm]

85. 3-(2,3-Dihydroxyphenyl)propanoate transport in via proton symport reversible, periplasmatic
   3-(2,3-Dihydroxyphenyl)propanoate [periplasm] + H+ [periplasm] ⇌ 3-(2,3-Dihydroxyphenyl)propanoate [cytosol] + H+ [cytosol]

86. ethanesulfonate diffusion extracellular to periplasm
   ethanesulfonate [extracellular space] ⇌ ethanesulfonate [periplasm]

87. ethanesulfonate transport via ABC system, periplasmatic
   ATP [cytosol] + ethanesulfonate [periplasm] + H2O [cytosol] → ADP [cytosol] + ethanesulfonate [cytosol] + H+ [cytosol] + phosphate [cytosol]

88. 5-Fluorocytosine diffusion extracellular to periplasm
   5-Fluorocytosine [extracellular space] ⇌ 5-Fluorocytosine [periplasm]

89. 5-fluorocytosine transport via Faciliated Diffusion, periplasmatic
   5-Fluorocytosine [periplasm] ⇌ 5-Fluorocytosine [cytosol]

90. Fe2+ diffusion extracellular to periplasm
   Fe2+ [extracellular space] ⇌ Fe2+ [periplasm]

91. iron (II) transport via ABC system, periplasmatic
   ATP [cytosol] + Fe2+ [periplasm] + H2O [cytosol] → ADP [cytosol] + Fe2+ [cytosol] + H+ [cytosol] + phosphate [cytosol]

92. Fe3+ diffusion extracellular to periplasm
   Fe3+ [extracellular space] ⇌ Fe3+ [periplasm]

93. iron (III) transport via ABC system, periplasmatic, EC 3.6.3.30
   ATP [cytosol] + Fe3+ [periplasm] + H2O [cytosol] → ADP [cytosol] + Fe3+ [cytosol] + H+ [cytosol] + phosphate [cytosol]

94. Folate diffusion extracellular to periplasm
   Folate [extracellular space] ⇌ Folate [periplasm]

95. FOLt, periplasmatic
   Folate [periplasm] + H+ [periplasm] ⇌ Folate [cytosol] + H+ [cytosol]

96. D-Fructose diffusion extracellular to periplasm
   D-Fructose [extracellular space] ⇌ D-Fructose [periplasm]

97. D-fructose transport via PEP:Pyr PTS, periplasmatic
   D-Fructose [periplasm] + Phosphoenolpyruvate [cytosol] → D-Fructose 1-phosphate [cytosol] + Pyruvate [cytosol]

98. L-fucose diffusion extracellular to periplasm
   L-fucose [extracellular space] ⇌ L-fucose [periplasm]

99. L-fucose transport via proton symport (2 per proton), periplasmatic
   2 L-fucose [periplasm] + H+ [periplasm] ⇌ 2 L-fucose [cytosol] + H+ [cytosol]

100. Fumarate diffusion extracellular to periplasm
   Fumarate [extracellular space] ⇌ Fumarate [periplasm]

101. fumarate reversible transport via symport, periplasmatic
   Fumarate [periplasm] + H+ [periplasm] ⇌ Fumarate [cytosol] + H+ [cytosol]

102. D-Galactarate diffusion extracellular to periplasm
   D-Galactarate [extracellular space] ⇌ D-Galactarate [periplasm]

103. galactarate transport in via proton symport, periplasmatic
   D-Galactarate [periplasm] + H+ [periplasm] ⇌ D-Galactarate [cytosol] + H+ [cytosol]

104. galactitol diffusion extracellular to periplasm
   galactitol [extracellular space] ⇌ galactitol [periplasm]

105. Galactitol transport via PEP:Pyr PTS, periplasmatic
   galactitol [periplasm] + Phosphoenolpyruvate [cytosol] → Galactitol 1-phosphate [cytosol] + Pyruvate [cytosol]

106. D-Galactose diffusion extracellular to periplasm
   D-Galactose [extracellular space] ⇌ D-Galactose [periplasm]

107. D-galactose transport via ABC system, periplasmatic, EC 3.6.3.17
   ATP [cytosol] + D-Galactose [periplasm] + H2O [cytosol] → ADP [cytosol] + D-Galactose [cytosol] + H+ [cytosol] + phosphate [cytosol]

108. D-Glucosamine diffusion extracellular to periplasm
   D-Glucosamine [extracellular space] ⇌ D-Glucosamine [periplasm]

109. D-glucosamine transport via PEP:Pyr PTS, periplasmatic
   D-Glucosamine [periplasm] + Phosphoenolpyruvate [cytosol] → D-Glucosamine 6-phosphate [cytosol] + Pyruvate [cytosol]

110. glycolaldehyde diffusion extracellular to periplasm
   glycolaldehyde [extracellular space] ⇌ glycolaldehyde [periplasm]

111. Glycoaldehydye reversible transport, periplasmatic
   glycolaldehyde [periplasm] ⇌ glycolaldehyde [cytosol]

112. D-glucarate(2-) diffusion extracellular to periplasm
   D-glucarate(2-) [extracellular space] ⇌ D-glucarate(2-) [periplasm]

113. glucarate transport in via proton symport, periplasmatic
   D-glucarate(2-) [periplasm] + H+ [periplasm] ⇌ D-glucarate(2-) [cytosol] + H+ [cytosol]

114. D-glucose diffusion extracellular to periplasm
   D-glucose [extracellular space] ⇌ D-glucose [periplasm]

115. D-glucose transport via ABC system, periplasmatic, EC 3.6.3.17
   ATP [cytosol] + D-glucose [periplasm] + H2O [cytosol] → ADP [cytosol] + D-glucose [cytosol] + H+ [cytosol] + phosphate [cytosol]

116. D-glucose transport via PEP:Pyr PTS, periplasmatic
   D-glucose [periplasm] + Phosphoenolpyruvate [cytosol] → D-Glucose 6-phosphate [cytosol] + Pyruvate [cytosol]

117. L-glutamine diffusion extracellular to periplasm
   L-glutamine [extracellular space] ⇌ L-glutamine [periplasm]

118. L-glutamine transport via ABC system, periplasmatic, EC 3.6.3.21
   ATP [cytosol] + L-glutamine [periplasm] + H2O [cytosol] → ADP [cytosol] + L-glutamine [cytosol] + H+ [cytosol] + phosphate [cytosol]

119. L-glutamate diffusion extracellular to periplasm
   L-glutamate [extracellular space] ⇌ L-glutamate [periplasm]

120. L-glutamate transport via ABC system, periplasmatic, EC 3.6.3.21
   ATP [cytosol] + L-glutamate [periplasm] + H2O [cytosol] → ADP [cytosol] + L-glutamate [cytosol] + H+ [cytosol] + phosphate [cytosol]

121. L-glutamate transport via proton symport, reversible, periplasmatic
   L-glutamate [periplasm] + H+ [periplasm] ⇌ L-glutamate [cytosol] + H+ [cytosol]

122. Major Facilitator (Mfs) Tcdb:2.A.18.6.3, periplasmatic
   L-glutamate [periplasm] + Sodium [periplasm] → L-glutamate [cytosol] + Sodium [cytosol]

123. Glycyl-L-asparagine diffusion extracellular to periplasm
   Glycyl-L-asparagine [extracellular space] ⇌ Glycyl-L-asparagine [periplasm]

124. Glycyl-L-asparagine transport via ABC system, periplasmatic
   ATP [cytosol] + Glycyl-L-asparagine [periplasm] + H2O [cytosol] → ADP [cytosol] + Glycyl-L-asparagine [cytosol] + H+ [cytosol] + phosphate [cytosol]

125. Glycyl-L-aspartate diffusion extracellular to periplasm
   Glycyl-L-aspartate [extracellular space] ⇌ Glycyl-L-aspartate [periplasm]

126. Glycyl-L-aspartate transport via ABC system, periplasmatic
   ATP [cytosol] + Glycyl-L-aspartate [periplasm] + H2O [cytosol] → ADP [cytosol] + Glycyl-L-aspartate [cytosol] + H+ [cytosol] + phosphate [cytosol]

127. Glycerol 3-phosphate diffusion extracellular to periplasm
   Glycerol 3-phosphate [extracellular space] ⇌ Glycerol 3-phosphate [periplasm]

128. sn-Glycerol 3-phosphate transport via ABC system, periplasmatic, EC 3.6.3.20
   ATP [cytosol] + Glycerol 3-phosphate [periplasm] + H2O [cytosol] → ADP [cytosol] + Glycerol 3-phosphate [cytosol] + H+ [cytosol] + phosphate [cytosol]

129. Gly-Cys diffusion extracellular to periplasm
   Gly-Cys [extracellular space] ⇌ Gly-Cys [periplasm]

130. Gly-Cys ABC transporter, periplasmatic
   ATP [cytosol] + Gly-Cys [periplasm] + H2O [cytosol] → ADP [cytosol] + Gly-Cys [cytosol] + H+ [cytosol] + phosphate [cytosol]

131. Glycerol diffusion extracellular to periplasm
   Glycerol [extracellular space] ⇌ Glycerol [periplasm]

132. Glycerol Transport via Channel, periplasmatic
   Glycerol [cytosol] ⇌ Glycerol [periplasm]

133. Glycyl-L-glutamine diffusion extracellular to periplasm
   Glycyl-L-glutamine [extracellular space] ⇌ Glycyl-L-glutamine [periplasm]

134. Glycyl-L-glutamine transport via ABC system, periplasmatic
   ATP [cytosol] + Glycyl-L-glutamine [periplasm] + H2O [cytosol] → ADP [cytosol] + Glycyl-L-glutamine [cytosol] + H+ [cytosol] + phosphate [cytosol]

135. Glycyl-L-glutamate diffusion extracellular to periplasm
   Glycyl-L-glutamate [extracellular space] ⇌ Glycyl-L-glutamate [periplasm]

136. Glycyl-L-glutamate transport via ABC system, periplasmatic
   ATP [cytosol] + Glycyl-L-glutamate [periplasm] + H2O [cytosol] → ADP [cytosol] + Glycyl-L-glutamate [cytosol] + H+ [cytosol] + phosphate [cytosol]

137. Glycylleucine diffusion extracellular to periplasm
   Glycylleucine [extracellular space] ⇌ Glycylleucine [periplasm]

138. Transport of Glycylleucine by the Apical Pept1 Amino Acid Transporters, periplasmatic
   Glycylleucine [periplasm] + H+ [periplasm] → Glycylleucine [cytosol] + H+ [cytosol]

139. Glycyl-L-methionine diffusion extracellular to periplasm
   Glycyl-L-methionine [extracellular space] ⇌ Glycyl-L-methionine [periplasm]

140. Glycyl-L-methionine transport via ABC system, periplasmatic
   ATP [cytosol] + Glycyl-L-methionine [periplasm] + H2O [cytosol] → ADP [cytosol] + Glycyl-L-methionine [cytosol] + H+ [cytosol] + phosphate [cytosol]

141. Glycylphenylalanine diffusion extracellular to periplasm
   Glycylphenylalanine [extracellular space] ⇌ Glycylphenylalanine [periplasm]

142. Glycyl-L-phenylalanine transport via ABC system, periplasmatic
   ATP [cytosol] + Glycylphenylalanine [periplasm] + H2O [cytosol] → ADP [cytosol] + Glycylphenylalanine [cytosol] + H+ [cytosol] + phosphate [cytosol]